Organism: Mus musculus (translated from human by orthology)
Evidence: text mining, prediction, high-throughput screens or automatic expansion of pathway diagrams; not curated as such by hand

Text-mined or predicted regulation:
- Transcription factors without a cited paper, each regulates transcription of [this gene product]: Atf3, Max, Nfe2, Usf1, Usf2 [ENCODE-proximal]; Bhlhe22, Klf1, Neurod1, Srebf1 [ReMap, DoRothEA confidence D]; Ctcf, Stat1 [ENCODE-proximal, PAZAR, DoRothEA confidence D]; E2f4, Egr1, Ets1, Fos, Foxa1, Foxp1, Gata3, Mitf, Runx1, Spi1, Tfap2c, Tp53 [PAZAR, DoRothEA confidence D]

Target: Napa
Identifier: Q9DB05
Protein name: Alpha-soluble NSF attachment protein